Organism: Streptomyces ficellus. Proteins placed by automatic annotation (unreviewed entries).

Sub-pathway: menaquinol from 1,4-dihydroxy-2-naphthoate
Step 2 of 2: demethylmenaquinone methyltransferase (EC 2.1.1.163). Genes: menG (EIZ62_13505, A0A6I6FDT1)
  a 2-demethylmenaquinol + S-adenosyl-L-methionine = a menaquinol + S-adenosyl-L-homocysteine + H(+) [RHEA:42640]

Not placed at a step:
Member: futalosine hydrolase (EC 3.2.2.26). Genes: mqnB (EIZ62_18225, A0A6I6FA38)
  futalosine + H2O = dehypoxanthine futalosine + hypoxanthine [RHEA:25904]
Member: aminodeoxyfutalosine synthase (EC 2.5.1.120). Genes: mqnE (EIZ62_13650, A0A6I6F860)
  3-[(1-carboxyvinyl)-oxy]benzoate + S-adenosyl-L-methionine + H2O = 6-amino-6-deoxyfutalosine + hydrogencarbonate + L-methionine + H(+) [RHEA:33075]
Member: cyclic dehypoxanthinyl futalosine synthase (EC 1.21.98.1). Genes: mqnC (EIZ62_13515, A0A6I6FK19)
  dehypoxanthine futalosine + S-adenosyl-L-methionine = cyclic dehypoxanthinylfutalosinate + 5'-deoxyadenosine + L-methionine + H(+) [RHEA:33083]
Member: 5,8-dihydroxy-2-naphthoate synthase (EC 4.1.99.29). Genes: mqnD (EIZ62_18220, A0A6I6FS71)
  cyclic dehypoxanthinylfutalosinate = 1,4-dihydroxy-6-naphthoate + dihydroxyacetone [RHEA:33087]
Member: chorismate dehydratase (EC 4.2.1.151). Genes: mqnA (EIZ62_13540, A0A6I6F564)
  chorismate = 3-[(1-carboxyvinyl)-oxy]benzoate + H2O [RHEA:40051]

Pathway: menaquinone biosynthesis (quinol/quinone metabolism) in Streptomyces ficellus.
